Pathway: Valine, leucine and isoleucine degradation - Chlamydia abortus AB7
KEGG pathway cabo00280
Organism: Chlamydia abortus AB7 (Prokaryotes > Bacteria > Chlamydiota > Chlamydia)
The steps and any description are KEGG's general ones. This genome's genes are matched to them by orthology.
Class: Metabolism > Amino acid metabolism

[Reactions]
4-Methyl-2-oxopentanoate + Thiamin diphosphate => 3-Methyl-1-hydroxybutyl-ThPP. 4-Methyl-2-oxopentanoate + Thiamin diphosphate <=> 3-Methyl-1-hydroxybutyl-ThPP + CO2 (R07601, EC 1.2.4.4). Catalysed by 2-oxoisovalerate dehydrogenase E1 component: AB7_3581.
3-Methyl-1-hydroxybutyl-ThPP + Enzyme N6-(lipoyl)lysine <=> [Dihydrolipoyllysine-residue (2-methylpropanoyl)transferase] S-(3-methylbutanoyl)dihydrolipoyllysine + Thiamin diphosphate (R07602, EC 1.2.4.4). Catalysed by 2-oxoisovalerate dehydrogenase E1 component: AB7_3581.
Enzyme N6-(dihydrolipoyl)lysine => Enzyme N6-(lipoyl)lysine. Enzyme N6-(dihydrolipoyl)lysine + NAD+ <=> Enzyme N6-(lipoyl)lysine + NADH + H+ (R07618, EC 1.8.1.4). Catalysed by dihydrolipoyl dehydrogenase: pdhD (AB7_9931).
L-Leucine <=> 4-Methyl-2-oxopentanoate. L-Leucine + H2O + NAD+ <=> 4-Methyl-2-oxopentanoate + Ammonia + NADH + H+ (R01088, EC 1.4.1.9). Catalysed by leucine dehydrogenase: AB7_9001.
3-Methyl-2-oxobutanoic acid + Thiamin diphosphate => 2-Methyl-1-hydroxypropyl-ThPP. 3-Methyl-2-oxobutanoic acid + Thiamin diphosphate <=> 2-Methyl-1-hydroxypropyl-ThPP + CO2 (R07599, EC 1.2.4.4). Catalysed by 2-oxoisovalerate dehydrogenase E1 component: AB7_3581.
2-Methyl-1-hydroxypropyl-ThPP + Enzyme N6-(lipoyl)lysine <=> [Dihydrolipoyllysine-residue (2-methylpropanoyl)transferase] S-(2-methylpropanoyl)dihydrolipoyllysine + Thiamin diphosphate (R07600, EC 1.2.4.4). Catalysed by 2-oxoisovalerate dehydrogenase E1 component: AB7_3581.
(S)-3-Methyl-2-oxopentanoic acid + Thiamin diphosphate => 2-Methyl-1-hydroxybutyl-ThPP. (S)-3-Methyl-2-oxopentanoic acid + Thiamin diphosphate <=> 2-Methyl-1-hydroxybutyl-ThPP + CO2 (R07603, EC 1.2.4.4). Catalysed by 2-oxoisovalerate dehydrogenase E1 component: AB7_3581.
Enzyme N6-(lipoyl)lysine + 2-Methyl-1-hydroxybutyl-ThPP => [Dihydrolipoyllysine-residue (2-methylpropanoyl)transferase] S-(2-methylbutanoyl)dihydrolipoyllysine + Thiamin diphosphate. 2-Methyl-1-hydroxybutyl-ThPP + Enzyme N6-(lipoyl)lysine <=> [Dihydrolipoyllysine-residue (2-methylpropanoyl)transferase] S-(2-methylbutanoyl)dihydrolipoyllysine + Thiamin diphosphate (R07604, EC 1.2.4.4). Catalysed by 2-oxoisovalerate dehydrogenase E1 component: AB7_3581.
L-Valine <=> 3-Methyl-2-oxobutanoic acid. L-Valine + H2O + NAD+ <=> 3-Methyl-2-oxobutanoic acid + Ammonia + NADH + H+ (R01434, EC 1.4.1.9). Catalysed by leucine dehydrogenase: AB7_9001.
